Protein homeostasis > ubiquitin-proteasome system > ubiquitin-fold protein deconjugation > ubiquitin deconjugation > OTU deubiquitinase activities
Triticum aestivum, MapMan bin assignment (PLAZA 5.0)

Identifier: 19.2.3.1.2
Parent bin: Protein homeostasis > ubiquitin-proteasome system > ubiquitin-fold protein deconjugation > ubiquitin deconjugation
Child terms with annotated genes: Protein homeostasis > ubiquitin-proteasome system > ubiquitin-fold protein deconjugation > ubiquitin deconjugation > OTU deubiquitinase activities > deubiquitinase (OTU1) (3); Protein homeostasis > ubiquitin-proteasome system > ubiquitin-fold protein deconjugation > ubiquitin deconjugation > OTU deubiquitinase activities > deubiquitinase (OTU2) (3); Protein homeostasis > ubiquitin-proteasome system > ubiquitin-fold protein deconjugation > ubiquitin deconjugation > OTU deubiquitinase activities > deubiquitinase (OTU3-4) (12); Protein homeostasis > ubiquitin-proteasome system > ubiquitin-fold protein deconjugation > ubiquitin deconjugation > OTU deubiquitinase activities > deubiquitinase (OTU5) (3); Protein homeostasis > ubiquitin-proteasome system > ubiquitin-fold protein deconjugation > ubiquitin deconjugation > OTU deubiquitinase activities > deubiquitinase (OTU6-12) (23)

Protein homeostasis > ubiquitin-proteasome system > ubiquitin-fold protein deconjugation > ubiquitin deconjugation > OTU deubiquitinase activities > deubiquitinase (OTU1) (3):
- LOC123161118 (OVARIAN TUMOR DOMAIN-containing deubiquitinating enzyme 1)
- LOC123152026 (OVARIAN TUMOR DOMAIN-containing deubiquitinating enzyme 1)
- LOC123170258 (OVARIAN TUMOR DOMAIN-containing deubiquitinating enzyme 1)

Protein homeostasis > ubiquitin-proteasome system > ubiquitin-fold protein deconjugation > ubiquitin deconjugation > OTU deubiquitinase activities > deubiquitinase (OTU2) (3):
- LOC123143960 (OVARIAN TUMOR DOMAIN-containing deubiquitinating enzyme 2)
- LOC123136457 (OVARIAN TUMOR DOMAIN-containing deubiquitinating enzyme 2)
- LOC123132396 (OVARIAN TUMOR DOMAIN-containing deubiquitinating enzyme 2)

Protein homeostasis > ubiquitin-proteasome system > ubiquitin-fold protein deconjugation > ubiquitin deconjugation > OTU deubiquitinase activities > deubiquitinase (OTU3-4) (12):
- LOC123062832 (OVARIAN TUMOR DOMAIN-containing deubiquitinating enzyme 4)
- LOC123071679 (OVARIAN TUMOR DOMAIN-containing deubiquitinating enzyme 4)
- LOC123080025 (OVARIAN TUMOR DOMAIN-containing deubiquitinating enzyme 4)
- LOC123085388 (OVARIAN TUMOR DOMAIN-containing deubiquitinating enzyme 3)
- LOC123092650 (OVARIAN TUMOR DOMAIN-containing deubiquitinating enzyme 3)
- LOC123097958 (OVARIAN TUMOR DOMAIN-containing deubiquitinating enzyme 3)
- LOC123104161 (OVARIAN TUMOR DOMAIN-containing deubiquitinating enzyme 4)
- LOC123105457 (OVARIAN TUMOR DOMAIN-containing deubiquitinating enzyme 4)
- LOC123112400 (OVARIAN TUMOR DOMAIN-containing deubiquitinating enzyme 4)
- LOC123113744 (OVARIAN TUMOR DOMAIN-containing deubiquitinating enzyme 4)
- LOC123121920 (OVARIAN TUMOR DOMAIN-containing deubiquitinating enzyme 4)
- LOC123125795 (OVARIAN TUMOR DOMAIN-containing deubiquitinating enzyme 4)

Protein homeostasis > ubiquitin-proteasome system > ubiquitin-fold protein deconjugation > ubiquitin deconjugation > OTU deubiquitinase activities > deubiquitinase (OTU5) (3):
LOC123102373, LOC123110550, LOC123119560

Protein homeostasis > ubiquitin-proteasome system > ubiquitin-fold protein deconjugation > ubiquitin deconjugation > OTU deubiquitinase activities > deubiquitinase (OTU6-12) (23):
LOC123045363, LOC123045416, LOC123047304, LOC123053203, LOC123053248, LOC123055113, LOC123087455, LOC123103004, LOC123114474, LOC123123899, LOC123129017, LOC123132437, LOC123136514, LOC123139894, LOC123146194, LOC123149148, LOC123161727, LOC123167897, LOC123189116, LOC123189160, LOC123190960, TraesCS2B03G1434100, TraesCS4B03G0945400
